Organism: Mycobacteroides franklinii. Proteins placed by automatic annotation (unreviewed entries).

Sub-pathway: FMN from riboflavin (ATP route)
Step 1 of 1: riboflavin kinase (EC 2.7.1.26); FAD synthase (EC 2.7.7.2). Genes: ribF (CCUG63697_03852, A0A4R8QZR8)
  riboflavin + ATP = FMN + ADP + H(+) [RHEA:14357]
  FMN + ATP + H(+) = FAD + diphosphate [RHEA:17237]

Pathway: FMN biosynthesis (cofactor biosynthesis) in Mycobacteroides franklinii.
